Glycerophospholipid metabolism in Furfurilactobacillus rossiae DSM 15814

Class: Membrane lipid metabolism. Proteins placed by automatic annotation (unreviewed entries).

Member: glycerol-3-phosphate dehydrogenase [NAD(P)(+)] (EC 1.1.1.94); glycerol-3-phosphate dehydrogenase (NAD(+)) (EC 1.1.1.8). Genes: gpsA (FD35_GL001624, A0A0R1RNE8)
  sn-glycerol 3-phosphate + NAD(+) = dihydroxyacetone phosphate + NADH + H(+) [RHEA:11092]
  sn-glycerol 3-phosphate + NADP(+) = dihydroxyacetone phosphate + NADPH + H(+) [RHEA:11096]
